Organism: Kineococcus radiotolerans SRS30216 = ATCC BAA-149. Proteins placed by automatic annotation (unreviewed entries).

Sub-pathway: coproporphyrinogen-III from 5-aminolevulinate
Step 1 of 4: porphobilinogen synthase (EC 4.2.1.24). Genes: Krad_0620 (A6W5M0)
  2 5-aminolevulinate = porphobilinogen + 2 H2O + H(+) [RHEA:24064]
Step 2 of 4: hydroxymethylbilane synthase (EC 2.5.1.61). Genes: hemC (Krad_0618, A6W5L8)
  4 porphobilinogen + H2O = hydroxymethylbilane + 4 NH4(+) [RHEA:13185]
Step 4 of 4: uroporphyrinogen decarboxylase (EC 4.1.1.37). Genes: hemE (Krad_1585, A6W8D2)
  uroporphyrinogen III + 4 H(+) = coproporphyrinogen III + 4 CO2 [RHEA:19865]

Pathway: protoporphyrin-IX biosynthesis (porphyrin-containing compound metabolism) in Kineococcus radiotolerans SRS30216 = ATCC BAA-149.
